A KEGG organism pathway
Organism: Xanthomonas citri subsp. citri 306 (Prokaryotes > Bacteria > other Gammaproteobacteria > Xanthomonas)
Genes are placed on KEGG's reference pathway by orthology. The organism may not use every step.

Genes:
- J151_01967: glycosyl transferase [K11936; EC 2.4.1.-]
- J151_01966: hypothetical protein [K11937]
- J151_02760: glycosyltransferase [K13657; EC 2.4.1.252]
- J151_02757: hypothetical protein [K13659; EC 2.4.1.264]
- J151_02762: acetyltransferase, fucose-4-O-acetylase [K13663; EC 2.3.1.-]
- J151_02764: glycosyl transferase possibly involved in lipopolysaccharide synthesis [K13656; EC 2.7.8.31]
- J151_02755: teichoic acid biosynthesis protein [K13660; EC 2.4.1.-]
- J151_02759: glycosyltransferase [K13658; EC 2.4.1.251]
- J151_02761: acetyltransferase, fucose-4-O-acetylase [K13664; EC 2.3.1.-]
- J151_02756: hypothetical protein [K13665]

The pathway described above: Exopolysaccharide biosynthesis - Xanthomonas citri subsp. citri 306
KEGG pathway xct00543
Class: Metabolism > Glycan biosynthesis and metabolism

Extracellular polysaccharides or exopolysaccharides (EPS) are diverse macromolecules synthesized by microorganisms and secreted into the surrounding environment. Major parts of biofilms for bacterial communities are formed by exopolysaccharides, such as colonic acid, alginate, Psl polysaccharide, poly-N-acetyl-glucosamine and vibrio polysaccharide. Other examples of EPSs include amylovoran and stewartan in plant-pathogenic bacteria, as well as industrially used xanthan.
